AMP biosynthesis via salvage pathway in Gulosibacter chungangensis

Class: Purine metabolism. Proteins placed by automatic annotation (unreviewed entries).

Sub-pathway: AMP from ADP
Step 1 of 1: adenylate kinase (EC 2.7.4.3). Genes: adk (F8O05_13645, A0A7J5B7I3)
  AMP + ATP = 2 ADP [RHEA:12973]

Sub-pathway: AMP from adenine
Step 1 of 1: adenine phosphoribosyltransferase (EC 2.4.2.7). Genes: apt (F8O05_05320, A0A7J5BDA7)
  AMP + diphosphate = 5-phospho-alpha-D-ribose 1-diphosphate + adenine [RHEA:16609]
